Organism: Citrullus lanatus subsp. vulgaris cv. Charleston Gray
Source: WatermelonCyc enzyme list, placed on PMN pathways by enzyme name (computationally predicted pathway/genome database)

Steps:
1. an acyl-[acyl-carrier protein] + H2O => a fatty acid + a soluble [acyl-carrier protein] + H+ (EC 3.1.2.14)
   enzyme: acyl-[acp] thioesterase, encoded by CLCG11G002660, CLCG06G010460, CLCG05G022600

Genes (3): CLCG11G002660, CLCG06G010460, CLCG05G022600

Pathway name: acyl-[acyl-carrier protein] thioesterase pathway

Identifier: PWY-5142
Synonyms: acyl-ACP thioesterase pathway; acyl-[acp] thioesterase pathway
Pathway class: Fatty Acid and Lipid Biosynthesis
Linked pathways: a fatty acid -> long-chain fatty acid activation
Evidence in the reference record: computational

Summary (from the reference record of this pathway):
Acyl-ACP thioesterase releases free fatty acids from Acyl-ACPs, synthesized from de novo fatty acid biosynthesis (see fatty acid elongation -- saturated). The reaction terminates fatty acid biosynthesis. In plants, fatty acid biosynthesis occurs in the plastid and thus requires plastid-localized acyl-ACP thioesterases. The main products of acyl-ACP thioesterase are oleate (C18:0) and to a lesser extent palmitate (C16:0) in the vegetative tissues of all plants. The released free fatty acids are re-esterified to coenzyme A in the plastid envelope and exported out of plastid. There are two isoforms of acyl-ACP thioesterase, FatA and FatB. Substrate specificity of these isoforms determines the chain length and level of saturated fatty acids in plants. The highest activity of FatA is with C18:1-ACP. FatA has very low activities towards other acyl-ACPs when compared with C18:1-ACP. FatB has highest activity with C16:0-ACP. It also has significant high activity with C18:1-ACP, followed by C18:0-ACP and C16:1-ACP. Kinetics studies of FatA and FatB indicate that their substrate specificities with different acyl-ACPs came from the Kcat values, rather than from Km. Km values of the two isoforms with different substrates are similar, in the micromolar order. Domain swapping of FatA and FatB indicates the N-terminus of the isoforms determines their substrate specificities[PMID 12061798]. For those plants which predominantly accumulate medium-chain length saturated fatty acids in seeds, they evolved with specialized FatB and/or FatA thioesterases[PMID 11337402]. For example, laurate (12:0) is the predominant seed oil in coconut. Correspondingly, the medium-chain specific acyl-ACP thioesterase activity was detected in coconut seeds.
